Histidine metabolism - Paramagnetospirillum magneticum
KEGG pathway mag00340
Organism: Paramagnetospirillum magneticum (Prokaryotes > Bacteria > Alphaproteobacteria > Paramagnetospirillum)
Derived from the reference map by orthology, which does not show that the pathway is active here.
Class: Metabolism > Amino acid metabolism

## Histidine biosynthesis, PRPP => histidine (module M00026, complete in this genome)
Step 1: 5-Phospho-alpha-D-ribose 1-diphosphate <=> 1-(5-Phospho-D-ribosyl)-ATP. 1-(5-Phospho-D-ribosyl)-ATP + Diphosphate <=> ATP + 5-Phospho-alpha-D-ribose 1-diphosphate (R01071, EC 2.4.2.17). Catalysed by ATP phosphoribosyltransferase: amb3343; ATP phosphoribosyltransferase regulatory subunit: amb3191.
Step 2: 1-(5-Phospho-D-ribosyl)-ATP => Phosphoribosyl-AMP. 1-(5-Phospho-D-ribosyl)-ATP + H2O <=> Phosphoribosyl-AMP + Diphosphate (R04035, EC 3.6.1.31). Catalysed by phosphoribosyl-ATP pyrophosphohydrolase: amb4530.
Step 3: Phosphoribosyl-AMP => 5-(5-Phospho-D-ribosylaminoformimino)-1-(5-phosphoribosyl)-imidazole-4-carboxamide. Phosphoribosyl-AMP + H2O <=> 5-(5-Phospho-D-ribosylaminoformimino)-1-(5-phosphoribosyl)-imidazole-4-carboxamide (R04037, EC 3.5.4.19). Catalysed by phosphoribosyl-AMP cyclohydrolase: amb2307.
Step 4: 5-(5-Phospho-D-ribosylaminoformimino)-1-(5-phosphoribosyl)-imidazole-4-carboxamide <=> N-(5'-Phospho-D-1'-ribulosylformimino)-5-amino-1-(5''-phospho-D-ribosyl)-4-imidazolecarboxamide (R04640, EC 5.3.1.16). Catalysed by phosphoribosylformimino-5-aminoimidazole carboxamide ribotide isomerase: amb4532.
Step 5: N-(5'-Phospho-D-1'-ribulosylformimino)-5-amino-1-(5''-phospho-D-ribosyl)-4-imidazolecarboxamide => D-erythro-1-(Imidazol-4-yl)glycerol 3-phosphate. N-(5'-Phospho-D-1'-ribulosylformimino)-5-amino-1-(5''-phospho-D-ribosyl)-4-imidazolecarboxamide + L-Glutamine <=> D-erythro-1-(Imidazol-4-yl)glycerol 3-phosphate + 1-(5'-Phosphoribosyl)-5-amino-4-imidazolecarboxamide + L-Glutamate (R04558, EC 4.3.2.10). Catalysed by imidazole glycerol-phosphate synthase subunit HisF: amb4531; imidazole glycerol-phosphate synthase subunit HisH: amb4533.
Step 6: D-erythro-1-(Imidazol-4-yl)glycerol 3-phosphate => 3-(Imidazol-4-yl)-2-oxopropyl phosphate. D-erythro-1-(Imidazol-4-yl)glycerol 3-phosphate <=> 3-(Imidazol-4-yl)-2-oxopropyl phosphate + H2O (R03457, EC 4.2.1.19). Catalysed by imidazoleglycerol-phosphate dehydratase: amb4534.
Step 7: 3-(Imidazol-4-yl)-2-oxopropyl phosphate <=> L-Histidinol phosphate. L-Histidinol phosphate + 2-Oxoglutarate <=> 3-(Imidazol-4-yl)-2-oxopropyl phosphate + L-Glutamate (R03243, EC 2.6.1.9). Catalysed by histidinol-phosphate aminotransferase: amb0130, amb3974.
Step 8: L-Histidinol phosphate => L-Histidinol. L-Histidinol phosphate + H2O <=> L-Histidinol + Orthophosphate (R03013, EC 3.1.3.15). Catalysed by histidinol-phosphatase: amb4169.
Step 9: L-Histidinol => L-Histidinal. L-Histidinol + NAD+ <=> L-Histidinal + NADH + H+ (R03012, EC 1.1.1.23). Catalysed by histidinol dehydrogenase: amb3342.
Step 10: L-Histidinal => L-Histidine. L-Histidinal + H2O + NAD+ <=> L-Histidine + NADH + H+ (R01163, EC 1.1.1.23). Catalysed by histidinol dehydrogenase: amb3342.

## Further reactions
L-Glutamate + L-Cysteine => gamma-L-Glutamyl-L-cysteine. ATP + L-Glutamate + L-Cysteine <=> ADP + Orthophosphate + gamma-L-Glutamyl-L-cysteine (R00894, EC 6.3.2.2). Catalysed by glutamate---cysteine ligase: amb4023.
Imidazole-4-acetaldehyde => Imidazole-4-acetate. Imidazole-4-acetaldehyde + NAD+ + H2O <=> Imidazole-4-acetate + NADH + H+ (R04065, EC 1.2.1.3). Catalysed by aldehyde dehydrogenase (NAD+): amb2593, amb3595.

## Modules complete in this genome
Histidine biosynthesis, PRPP => histidine (M00026)
